A KEGG organism pathway
Organism: Penicillium oxalicum (Eukaryotes > Fungi > Ascomycetes > Eurotiomycetes)
Projected from a reference pathway through KEGG orthologs, so not all of it need apply to this organism.
Only part of this genome's gene assignments is listed here.

Genes:
* POX_a00414: Metal resistance protein YCF1 [K05665; EC 7.6.2.3]
* POX_c04412: putative lysosomal cobalamin transporter [K14617]

The pathway described above: Vitamin digestion and absorption - Penicillium oxalicum
KEGG pathway pou04977
Class: Organismal Systems > Digestive system

Vitamins are a diverse and chemically unrelated group of organic substances that share a common feature of being essential for normal health and well-being. They catalyze numerous biochemical reactions. Because humans and other mammals cannot synthesize these compounds (except for some synthesis of niacin), they must obtain them from exogenous sources via intestinal absorption. Vitamins are classified based on their solubility in water or fat. Most of the water-soluble vitamins are transported across the small intestinal membrane by carrier-mediated mechanisms, but vitamin B12, cobalamin, is transported by a receptor-mediated mechanism. Intestinal absorption of fat-soluble vitamins requires all of the processes needed for fat absorption. After digestion, these vitamins and the products of pancreatic hydrolysis of triglycerides (TG) are emulsified by bile salts to form mixed micelles which are taken up by intestinal enterocytes and incorporated into chylomicrons (CM). CM are then secreted into the lymphatic system, and finally moves into the plasma.
